Pathway: Citrate cycle (TCA cycle) - Defluviitoga tunisiensis
KEGG pathway dtn00020
Organism: Defluviitoga tunisiensis (Prokaryotes > Bacteria > Thermotogota > Defluviitoga)
The steps and any description are KEGG's general ones. This genome's genes are matched to them by orthology.
Class: Metabolism > Carbohydrate metabolism

The citrate cycle (TCA cycle, Krebs cycle) is an important aerobic pathway for the final steps of the oxidation of carbohydrates and fatty acids. The cycle starts with acetyl-CoA, the activated form of acetate, derived from glycolysis and pyruvate oxidation for carbohydrates and from beta oxidation of fatty acids. The two-carbon acetyl group in acetyl-CoA is transferred to the four-carbon compound of oxaloacetate to form the six-carbon compound of citrate. In a series of reactions two carbons in citrate are oxidized to CO2 and the reaction pathway supplies NADH for use in the oxidative phosphorylation and other metabolic processes. The pathway also supplies important precursor metabolites including 2-oxoglutarate. At the end of the cycle the remaining four-carbon part is transformed back to oxaloacetate. According to the genome sequence data, many organisms seem to lack genes for the full cycle, but contain genes for specific segments.

## Reactions
* Isocitrate <=> 2-Oxoglutarate. Isocitrate + NAD+ <=> 2-Oxoglutarate + CO2 + NADH + H+ (R00709, EC 1.1.1.41). Catalysed by isocitrate dehydrogenase (NAD+): l(1)G0156 (DTL3_1456).
* Enzyme N6-(dihydrolipoyl)lysine <=> Enzyme N6-(lipoyl)lysine. Enzyme N6-(dihydrolipoyl)lysine + NAD+ <=> Enzyme N6-(lipoyl)lysine + NADH + H+ (R07618, EC 1.8.1.4). Catalysed by dihydrolipoyl dehydrogenase: DTL3_0584.
* 2-Oxoglutarate <=> Succinyl-CoA. 2 Reduced ferredoxin + Succinyl-CoA + CO2 + 2 H+ <=> 2 Oxidized ferredoxin + 2-Oxoglutarate + CoA (R01197, EC 1.2.7.11, 1.2.7.3). Catalysed by 2-oxoglutarate/2-oxoacid ferredoxin oxidoreductase subunit alpha: DTL3_1174, korA (DTL3_1243), vorB (DTL3_1569); 2-oxoglutarate/2-oxoacid ferredoxin oxidoreductase subunit beta: korB (DTL3_0268), DTL3_1175, vorA (DTL3_1568); 2-oxoglutarate ferredoxin oxidoreductase subunit delta: DTL3_1242, DTL3_1570; 2-oxoglutarate ferredoxin oxidoreductase subunit gamma: DTL3_0269, DTL3_1567.
* Fumarate <=> (S)-Malate. (S)-Malate <=> Fumarate + H2O (R01082, EC 4.2.1.2). Catalysed by fumarate hydratase subunit alpha: DTL3_0327; fumarate hydratase subunit beta: DTL3_0326.
* Pyruvate <=> Acetyl-CoA. 2 Reduced ferredoxin + Acetyl-CoA + CO2 + 2 H+ <=> 2 Oxidized ferredoxin + Pyruvate + CoA (R01196, EC 1.2.7.1, 1.2.7.11). Catalysed by pyruvate ferredoxin oxidoreductase alpha subunit: porA (DTL3_0628); pyruvate ferredoxin oxidoreductase beta subunit: porB (DTL3_0627); pyruvate ferredoxin oxidoreductase delta subunit: DTL3_0629; pyruvate ferredoxin oxidoreductase gamma subunit: porC (DTL3_0630); 2-oxoglutarate/2-oxoacid ferredoxin oxidoreductase subunit alpha: DTL3_1174, korA, vorB; 2-oxoglutarate/2-oxoacid ferredoxin oxidoreductase subunit beta: korB, DTL3_1175, vorA.

## Compounds on the reference map, across all species
Pyruvate; Acetyl-CoA; 2-Oxoglutarate; Oxaloacetate; Succinate; Thiamin diphosphate; Phosphoenolpyruvate; Succinyl-CoA; Fumarate; (S)-Malate; Citrate; Isocitrate; cis-Aconitate; 2-(alpha-Hydroxyethyl)thiamine diphosphate; Oxalosuccinate; 3-Carboxy-1-hydroxypropyl-ThPP; Enzyme N6-(lipoyl)lysine; Enzyme N6-(dihydrolipoyl)lysine; [Dihydrolipoyllysine-residue succinyltransferase] S-succinyldihydrolipoyllysine; [Dihydrolipoyllysine-residue acetyltransferase] S-acetyldihydrolipoyllysine

## Modules complete in this genome
* Pyruvate oxidation, pyruvate => acetyl-CoA (M00307)

## Related pathways
* Glycolysis / Gluconeogenesis; Fatty acid biosynthesis; Oxidative phosphorylation; Arginine biosynthesis; Alanine, aspartate and glutamate metabolism; Valine, leucine and isoleucine degradation; Tyrosine metabolism; D-Amino acid metabolism; Glyoxylate and dicarboxylate metabolism
